# Peroxisome - Cardiocondyla obscurior
KEGG pathway cobs04146
Organism: Cardiocondyla obscurior (Eukaryotes > Animals > Insects > Hymenoptera)
Derived from the reference map by orthology, which does not show that the pathway is active here.
Only part of this genome's gene assignments is listed here.
Class: Cellular Processes > Transport and catabolism

## Interactions and regulation (reference wiring, genes placed by orthology)
Pex1 is linked to Pex6 (relation type not given).
Pex13 is linked to Pex14 (relation type not given).
Pex5 is linked to Pex14 (relation type not given).

## Genes
Idh (139104560): isocitrate dehydrogenase [K00031; EC 1.1.1.42]
Daao1 (139109680): D-aspartate oxidase [K00272; EC 1.4.3.1]
139113915: D-amino-acid oxidase [K00273; EC 1.4.3.3]
139102597: phytanoyl-CoA hydroxylase [K00477; EC 1.14.11.18]
139110184: carnitine O-acetyltransferase [K00624; EC 2.3.1.7]
Dhap-at (139106350): glyceronephosphate O-acyltransferase [K00649; EC 2.3.1.42]
Agps (139108400): alkyldihydroxyacetonephosphate synthase [K00803; EC 2.5.1.26]
Agxt (139102070): alanine-glyoxylate transaminase / serine-glyoxylate transaminase / serine-pyruvate transaminase [K00830; EC 2.6.1.44, 2.6.1.45, 2.6.1.51]
139104102: mevalonate kinase-like [K00869; EC 2.7.1.36]
139111937: malonyl-CoA decarboxylase [K01578; EC 4.1.1.9]
Hmgcl (139112185): hydroxymethylglutaryl-CoA lyase [K01640; EC 4.1.3.4]
Amacr (139110559): alpha-methylacyl-CoA racemase [K01796; EC 5.1.99.4]
Acsl (139103805): long-chain-fatty-acid---CoA ligase [K01897; EC 6.2.1.3]
139106277: long-chain-fatty-acid---CoA ligase [K01897; EC 6.2.1.3]
Cat (139108528): catalase [K03781; EC 1.11.1.6]
Sod2 (139113770): superoxide dismutase, Fe-Mn family [K04564; EC 1.15.1.1]
139108892: superoxide dismutase [Cu-Zn] isoform X1 [K04565; EC 1.15.1.1]
Abcd (139105272): ATP-binding cassette, subfamily D (ALD), member 2 [K05676; EC 7.6.2.4]
Pmp70 (139104751): ATP-binding cassette, subfamily D (ALD), member 3 [K05677; EC 7.6.2.4]
Pex2 (139107261): peroxin-2 [K06664; EC 2.3.2.27, 2.3.2.36]
Scpx (139112260): sterol carrier protein 2 [K08764; EC 2.3.1.176]
Dhrs4 (139110479): dehydrogenase/reductase SDR family member 4 [K11147; EC 1.1.-.-]
Prx5 (139109240): peroxiredoxin 5 [K11187; EC 1.11.1.24]
Hao (139113155): (S)-2-hydroxy-acid oxidase [K11517; EC 1.1.3.15]
Hacl (139104639): 2-hydroxyacyl-CoA lyase [K12261; EC 4.1.2.63]
Mfe2 (139103309): (3R)-3-hydroxyacyl-CoA dehydrogenase / 3a,7a,12a-trihydroxy-5b-cholest-24-enoyl-CoA hydratase / enoyl-CoA hydratase 2 [K12405; EC 1.1.1.-, 4.2.1.107, 4.2.1.119]
Pmvk (139106695): phosphomevalonate kinase [K13273; EC 2.7.4.2]
Prx2 (139110436): peroxiredoxin 1 [K13279; EC 1.11.1.24]
Pex16 (139106543): peroxin-16 [K13335]
Pex3 (139104781): peroxin-3 [K13336]
Pex19 (139113474): peroxin-19 [K13337]
Pex1 (139111660): peroxin-1 [K13338; EC 3.6.4.-]
Pex6 (139106961): peroxin-6 [K13339; EC 3.6.4.-]
Pex5 (139110013): peroxin-5 [K13342]
Pex14 (139103214): peroxin-14 [K13343]
Pex13 (139107996): peroxin-13 [K13344]
Pex12 (139102908): peroxin-12 [K13345]
Pex10 (139102785): peroxin-10 [K13346; EC 2.3.2.27]
139102445: peroxisomal membrane protein 2 [K13347]
139102951: mpv17-like protein [K13348]
139113171: Mpv17-like protein [K13349]
Pex11ab (139105402): peroxin-11B [K13352]
Pex11c (139103588): peroxin-11C [K13353]
Pmp34 (139105095): solute carrier family 25 (peroxisomal adenine nucleotide transporter), member 17 [K13354]
139109141: acyl-coenzyme A diphosphatase NUDT19, mitochondrial [K13355; EC 3.6.1.77]
